Organism: Halodesulfurarchaeum formicicum. Proteins placed by automatic annotation (unreviewed entries).

Sub-pathway: CoA from (R)-pantothenate
Step 3 of 5: phosphopantothenoylcysteine decarboxylase (EC 4.1.1.36); phosphopantothenate--cysteine ligase (CTP) (EC 6.3.2.5). Genes: dfp (HSR6_1066, A0A1J1ACB1)
  N-[(R)-4-phosphopantothenoyl]-L-cysteine + H(+) = (R)-4'-phosphopantetheine + CO2 [RHEA:16793]
  (R)-4'-phosphopantothenate + L-cysteine + CTP = N-[(R)-4-phosphopantothenoyl]-L-cysteine + CMP + diphosphate + H(+) [RHEA:19397]
Step 4 of 5: pantetheine-phosphate adenylyltransferase (EC 2.7.7.3). Genes: coaD (HSR6_0566, A0A1D8S333)
  (R)-4'-phosphopantetheine + ATP + H(+) = 3'-dephospho-CoA + diphosphate [RHEA:19801]

Not placed at a step:
Member: 3-methyl-2-oxobutanoate hydroxymethyltransferase (EC 2.1.2.11). Genes: panB (HSR6_0555, A0A1J1ABR4), panB2 (HSR6_2036, A0A1J1AFT0)
  (6R)-5,10-methylene-5,6,7,8-tetrahydrofolate + 3-methyl-2-oxobutanoate + H2O = 2-dehydropantoate + (6S)-5,6,7,8-tetrahydrofolate [RHEA:11824]
Member: aspartate 1-decarboxylase (EC 4.1.1.11). Genes: mfnA (HSR6_1497, A0A1J1ACR1)
  L-aspartate + H(+) = beta-alanine + CO2 [RHEA:19497]
Member: 4-phosphopantoate--beta-alanine ligase (EC 6.3.2.36). Genes: pps (HSR6_1550, A0A1J1AEI0)
  (R)-4-phosphopantoate + beta-alanine + ATP = (R)-4'-phosphopantothenate + AMP + diphosphate + H(+) [RHEA:27930]
Member: pantoate kinase (EC 2.7.1.169). Genes: pok (HSR6_1549, A0A1D8S5M0)
  (R)-pantoate + ATP = (R)-4-phosphopantoate + ADP + H(+) [RHEA:28246]
Member: GTP-dependent dephospho-CoA kinase (EC 2.7.1.237). Genes: HSR6_1986 (A0A1D8S6V6)
  3'-dephospho-CoA + GTP = GDP + CoA + H(+) [RHEA:61156]
Member: 2-dehydropantoate 2-reductase (EC 1.1.1.169). Genes: apbA (HSR6_1178, A0A1D8S4P2)
  (R)-pantoate + NAD(+) = 2-dehydropantoate + NADH + H(+) [RHEA:61292]
  (R)-pantoate + NADP(+) = 2-dehydropantoate + NADPH + H(+) [RHEA:16233]

Pathway: coenzyme A biosynthesis (cofactor biosynthesis) in Halodesulfurarchaeum formicicum.
